beta-Lactam resistance - Pectobacterium parvum
KEGG pathway ppav01501
Organism: Pectobacterium parvum (Prokaryotes > Bacteria > Enterobacteria > Pectobacterium)
Derived from the reference map by orthology, which does not show that the pathway is active here.
Class: Human Diseases > Drug resistance: antimicrobial

Interactions and regulation (reference wiring, genes placed by orthology):
- Key: -> activation, -| inhibition, => induced expression, =| repressed expression, --- binding, -+- dissociation, ..> indirect effect, -/- lost interaction, ... state change.
- LOZ86_12450 [ompF] -> beta-Lactam antibiotics
- beta-Lactam antibiotics -| mrcA; mrdA; LOZ86_18145 [ftsI]; the complex of LOZ86_15480 [acrB] + LOZ86_15475 [acrA] + tolC/LOZ86_03840 [tolC]
- beta-Lactam antibiotics -> ampG; oppA group (oppA, oppB, oppC, oppF, LOZ86_11245 [oppA], LOZ86_10295 [oppD]) (indirect effect)
- oppA group -> nagZ (indirect effect)
- ampG -> nagZ (indirect effect)

Genes:
- LOZ86_12450: porin [K09476]
- ampG (LOZ86_15620): muropeptide MFS transporter AmpG [K08218]
- nagZ (LOZ86_09140): beta-N-acetylhexosaminidase [K01207; EC 3.2.1.52]
- oppA (LOZ86_10275): oligopeptide ABC transporter substrate-binding protein OppA [K15580]
- oppA (LOZ86_10280): oligopeptide ABC transporter substrate-binding protein OppA [K15580]
- LOZ86_11245: peptide ABC transporter substrate-binding protein [K15580]
- oppB (LOZ86_10285): oligopeptide ABC transporter permease OppB [K15581]
- oppC (LOZ86_10290): oligopeptide ABC transporter permease OppC [K15582]
- LOZ86_10295: ABC transporter ATP-binding protein [K15583]
- oppF (LOZ86_10300): murein tripeptide/oligopeptide ABC transporter ATP binding protein OppF [K10823]
- LOZ86_04630: RNA ligase RtcB family protein [K18148]
- LOZ86_15475: efflux RND transporter periplasmic adaptor subunit [K03585]
- LOZ86_15480: multidrug efflux RND transporter permease subunit [K18138]
- tolC (LOZ86_20245): outer membrane channel protein TolC [K12340]
- LOZ86_03840: TolC family protein [K12340]
- mrcA (LOZ86_02880): peptidoglycan glycosyltransferase/peptidoglycan DD-transpeptidase MrcA [K05366; EC 2.4.99.28, 3.4.16.4]
- mrdA (LOZ86_06450): peptidoglycan DD-transpeptidase MrdA [K05515; EC 3.4.16.4]
- LOZ86_18145: peptidoglycan glycosyltransferase FtsI [K03587; EC 3.4.16.4]
